Organism: Thraustotheca clavata. Proteins placed by automatic annotation (unreviewed entries).

Other members. Genes: THRCLA_11696 (A0A1V9Y6Z9)

Pathway: tetrahydrobiopterin biosynthesis (cofactor biosynthesis) in Thraustotheca clavata.
